Sulfur relay system - Molossus molossus (Pallas's mastiff bat)
KEGG pathway mmf04122
Organism: Molossus molossus (Pallas's mastiff bat) (Eukaryotes > Animals > Mammals > Chiroptera)
Projected from a reference pathway through KEGG orthologs, so not all of it need apply to this organism.
Class: Genetic Information Processing > Folding, sorting and degradation

Interactions and regulation (reference wiring, genes placed by orthology):
* NFS1 activates TST/MPST.
* TST/MPST activates MOCS3.
* CTU1 activates CTU2.
* NFS1 activates MOCS3.
* URM1 activates MOCS3.
* MOCS2 binds MOCS3.

Genes:
* NFS1 (118618687): cysteine desulfurase, mitochondrial [K04487; EC 2.8.1.7]
* TST (118624624): thiosulfate sulfurtransferase isoform X1 [K01011; EC 2.8.1.1, 2.8.1.2]
* MPST (118624648): 3-mercaptopyruvate sulfurtransferase isoform X1 [K01011; EC 2.8.1.1, 2.8.1.2]
* URM1 (118629873): ubiquitin-related modifier 1 isoform X1 [K12161]
* MOCS3 (118618756): adenylyltransferase and sulfurtransferase MOCS3 [K11996; EC 2.7.7.80, 2.8.1.11]
* CTU1 (118638323): cytoplasmic tRNA 2-thiolation protein 1 [K14168; EC 2.7.7.-]
* CTU2 (118639070): cytoplasmic tRNA 2-thiolation protein 2 [K14169]
* MOCS2 (118642260): molybdopterin synthase catalytic subunit [K03635; EC 2.8.1.12]
